Tetrahydrofolate biosynthesis in Treponema peruense

Class: Cofactor biosynthesis. Proteins placed by automatic annotation (unreviewed entries).

Other members. Genes: folK (IWA51_07985, A0A7T3RBW0)
